# Sulfur metabolism - Nocardioides euryhalodurans
KEGG pathway noy00920
Organism: Nocardioides euryhalodurans (Prokaryotes > Bacteria > Actinomycetota > Nocardioides)
The steps and any description are KEGG's general ones. This genome's genes are matched to them by orthology.
Class: Metabolism > Energy metabolism

Assimilatory sulfate reduction, sulfate => H2S (module M00176, partly present):
Step 1: Sulfate <=> Adenylyl sulfate. ATP + Sulfate <=> Diphosphate + Adenylyl sulfate (R00529, EC 2.7.7.4). Catalysed by sulfate adenylyltransferase subunit 1: cysN (EXE57_14800); sulfate adenylyltransferase subunit 2: cysD (EXE57_14805); sulfate adenylyltransferase: cysC (EXE57_14825).
Step 2: Adenylyl sulfate => 3'-Phosphoadenylyl sulfate. Reaction R00509. No gene is listed for this step.
Step 3: 3'-Phosphoadenylyl sulfate => Sulfite. Thioredoxin + 3'-Phosphoadenylyl sulfate <=> Thioredoxin disulfide + Sulfite + Adenosine 3',5'-bisphosphate (R02021, EC 1.8.4.8). Catalysed by phosphoadenosine phosphosulfate reductase: EXE57_03400.
Step 4: Sulfite <=> Hydrogen sulfide. Hydrogen sulfide + 6 Oxidized ferredoxin + 3 H2O <=> Sulfite + 6 Reduced ferredoxin + 6 H+ (R00859, EC 1.8.7.1). Catalysed by sulfite reductase (ferredoxin): EXE57_03395.

Further reactions:
  3'-Phosphoadenylyl sulfate => Adenylyl sulfate. 3'-Phosphoadenylyl sulfate + H2O <=> Adenylyl sulfate + Orthophosphate (R00508, EC 3.1.3.7). Catalysed by 3'(2'), 5'-bisphosphate nucleotidase: EXE57_07760.
  O-Succinyl-L-homoserine + Hydrogen sulfide => Succinate + L-Homocysteine. O-Succinyl-L-homoserine + Hydrogen sulfide <=> L-Homocysteine + Succinate (R01288, EC 2.5.1.48). Catalysed by cystathionine gamma-synthase: EXE57_16000, EXE57_18440.
  Hydrogen sulfide => Polysulfide. n Hydrogen sulfide + n Quinone <=> Polysulfide + n Hydroquinone (R10152, EC 1.8.5.4). Catalysed by sulfide:quinone oxidoreductase: EXE57_05620, EXE57_16955.
  Thiosulfate => Sulfite. Thiosulfate + Cyanide ion <=> Sulfite + Thiocyanate (R01931, EC 2.8.1.1). Catalysed by thiosulfate/3-mercaptopyruvate sulfurtransferase: EXE57_00625, EXE57_14725.
  Alkanesulfonate => Sulfite. Alkanesulfonate + Reduced FMN + Oxygen <=> Aldehyde + FMN + Sulfite + H2O (R07210, EC 1.14.14.5). Catalysed by FMN reductase: EXE57_07855, EXE57_12420; alkanesulfonate monooxygenase: EXE57_11355.
  Methanesulfonic acid => Sulfite. Methanesulfonic acid + Reduced FMN + Oxygen <=> FMN + Sulfite + H2O + Formaldehyde (R10206, EC 1.14.14.34, 1.14.14.5). Catalysed by FMN reductase: EXE57_07855, EXE57_12420; alkanesulfonate monooxygenase: EXE57_11355.

Other genes on the map:
  EXE57_09420: sulfate ABC transporter substrate-binding protein [K23163]
  cysT (EXE57_09415): sulfate ABC transporter permease subunit CysT [K02046]
  EXE57_09410: sulfate ABC transporter permease subunit [K02047]
  EXE57_09405: sulfate ABC transporter ATP-binding protein [K02045; EC 7.3.2.3]
  EXE57_07715: ABC transporter substrate-binding protein [K15553]
  EXE57_07710: ABC transporter permease [K15554]
  EXE57_07705: ABC transporter ATP-binding protein [K15555; EC 7.6.2.14]
